DTTP biosynthesis in Faecalitalea cylindroides

Class: Pyrimidine metabolism. Proteins placed by automatic annotation (unreviewed entries).

Member: thymidylate synthase (EC 2.1.1.45). Genes: thyA (B5F14_01250, A0A1Y4LYE3)
  dUMP + (6R)-5,10-methylene-5,6,7,8-tetrahydrofolate = 7,8-dihydrofolate + dTMP [RHEA:12104]
